IMP biosynthesis via de novo pathway in Sulfurimonas paralvinellae

Class: Purine metabolism. Proteins placed by automatic annotation (unreviewed entries).

Sub-pathway: IMP from 5-formamido-1-(5-phospho-D-ribosyl)imidazole-4-carboxamide
Step 1 of 1: IMP cyclohydrolase (EC 3.5.4.10); phosphoribosylaminoimidazolecarboxamide formyltransferase (EC 2.1.2.3). Genes: purH (FM071_07575, A0A7M1BBG1)
  IMP + H2O = 5-formamido-1-(5-phospho-D-ribosyl)imidazole-4-carboxamide [RHEA:18445]
  (6R)-10-formyltetrahydrofolate + 5-amino-1-(5-phospho-beta-D-ribosyl)imidazole-4-carboxamide = 5-formamido-1-(5-phospho-D-ribosyl)imidazole-4-carboxamide + (6S)-5,6,7,8-tetrahydrofolate [RHEA:22192]

Sub-pathway: N(1)-(5-phospho-D-ribosyl)glycinamide from 5-phospho-alpha-D-ribose 1-diphosphate
Step 1 of 2: amidophosphoribosyltransferase (EC 2.4.2.14). Genes: purF (FM071_08820, A0A7M1BC46)
  5-phospho-beta-D-ribosylamine + L-glutamate + diphosphate = 5-phospho-alpha-D-ribose 1-diphosphate + L-glutamine + H2O [RHEA:14905]
Step 2 of 2: phosphoribosylamine--glycine ligase (EC 6.3.4.13). Genes: purD (FM071_08540, A0A7M1B9E2)
  5-phospho-beta-D-ribosylamine + glycine + ATP = N(1)-(5-phospho-beta-D-ribosyl)glycinamide + ADP + phosphate + H(+) [RHEA:17453]

Sub-pathway: N(2)-formyl-N(1)-(5-phospho-D-ribosyl)glycinamide from N(1)-(5-phospho-D-ribosyl)glycinamide (10-formyl THF route)
Step 1 of 1: phosphoribosylglycinamide formyltransferase 1 (EC 2.1.2.2). Genes: FM071_02065 (A0A7M1BAK3)
  N(1)-(5-phospho-beta-D-ribosyl)glycinamide + (6R)-10-formyltetrahydrofolate = N(2)-formyl-N(1)-(5-phospho-beta-D-ribosyl)glycinamide + (6S)-5,6,7,8-tetrahydrofolate + H(+) [RHEA:15053]

Sub-pathway: N(2)-formyl-N(1)-(5-phospho-D-ribosyl)glycinamide from N(1)-(5-phospho-D-ribosyl)glycinamide (formate route)
Step 1 of 1: phosphoribosylglycinamide formyltransferase 2 (EC 6.3.1.21). Genes: purT (FM071_00230, A0A7M1B568)
  N(1)-(5-phospho-beta-D-ribosyl)glycinamide + formate + ATP = N(2)-formyl-N(1)-(5-phospho-beta-D-ribosyl)glycinamide + ADP + phosphate + H(+) [RHEA:24829]

Sub-pathway: 5-amino-1-(5-phospho-D-ribosyl)imidazole from N(2)-formyl-N(1)-(5-phospho-D-ribosyl)glycinamide
Step 1 of 2: phosphoribosylformylglycinamidine synthase (EC 6.3.5.3). Genes: purL (FM071_07600, A0A7M1B8X0), purS (FM071_07780, A0A7M1B8Z8)
  N(2)-formyl-N(1)-(5-phospho-beta-D-ribosyl)glycinamide + L-glutamine + ATP + H2O = 2-formamido-N(1)-(5-O-phospho-beta-D-ribosyl)acetamidine + L-glutamate + ADP + phosphate + H(+) [RHEA:17129]
Step 1 of 2: phosphoribosylformylglycinamidine synthase (EC 6.3.5.3); glutaminase (EC 3.5.1.2). Genes: purQ (FM071_07785, A0A7M1BBK4)
  N(2)-formyl-N(1)-(5-phospho-beta-D-ribosyl)glycinamide + L-glutamine + ATP + H2O = 2-formamido-N(1)-(5-O-phospho-beta-D-ribosyl)acetamidine + L-glutamate + ADP + phosphate + H(+) [RHEA:17129]
  L-glutamine + H2O = L-glutamate + NH4(+) [RHEA:15889]
Step 2 of 2: phosphoribosylformylglycinamidine cyclo-ligase (EC 6.3.3.1). Genes: purM (FM071_10160, A0A7M1BB23)
  2-formamido-N(1)-(5-O-phospho-beta-D-ribosyl)acetamidine + ATP = 5-amino-1-(5-phospho-beta-D-ribosyl)imidazole + ADP + phosphate + H(+) [RHEA:23032]

Sub-pathway: 5-amino-1-(5-phospho-D-ribosyl)imidazole-4-carboxylate from 5-amino-1-(5-phospho-D-ribosyl)imidazole (N5-CAIR route)
Step 2 of 2: 5-(carboxyamino)imidazole ribonucleotide mutase (EC 5.4.99.18). Genes: purE (FM071_08660, A0A7M1BA91)
  5-carboxyamino-1-(5-phospho-D-ribosyl)imidazole + H(+) = 5-amino-1-(5-phospho-D-ribosyl)imidazole-4-carboxylate [RHEA:13193]

Sub-pathway: 5-amino-1-(5-phospho-D-ribosyl)imidazole-4-carboxamide from 5-amino-1-(5-phospho-D-ribosyl)imidazole-4-carboxylate
Step 1 of 2: phosphoribosylaminoimidazolesuccinocarboxamide synthase (EC 6.3.2.6). Genes: purC (FM071_07775, A0A7M1B9R0)
  5-amino-1-(5-phospho-D-ribosyl)imidazole-4-carboxylate + L-aspartate + ATP = (2S)-2-[5-amino-1-(5-phospho-beta-D-ribosyl)imidazole-4-carboxamido]succinate + ADP + phosphate + 2 H(+) [RHEA:22628]
Step 2 of 2: adenylosuccinate lyase (EC 4.3.2.2). Genes: FM071_10300 (A0A7M1BAC1)
  (2S)-2-[5-amino-1-(5-phospho-beta-D-ribosyl)imidazole-4-carboxamido]succinate = 5-amino-1-(5-phospho-beta-D-ribosyl)imidazole-4-carboxamide + fumarate [RHEA:23920]
  N(6)-(1,2-dicarboxyethyl)-AMP = fumarate + AMP [RHEA:16853]

Sub-pathway: formate from 10-formyl-5,6,7,8-tetrahydrofolate
Step 1 of 1: formyltetrahydrofolate deformylase (EC 3.5.1.10). Genes: purU (FM071_04800, A0A7M1B7H3)
  (6R)-10-formyltetrahydrofolate + H2O = (6S)-5,6,7,8-tetrahydrofolate + formate + H(+) [RHEA:19833]
